Nucleotide Salvage Pathway in Nocardia inohanensis NBRC 100128
Subsystem of EMBL GEMs Nocardia inohanensis NBRC 100128, a genome-scale metabolic model of Nocardia inohanensis NBRC 100128. It holds 85 reactions and 72 genes.
The model file names no subsystems; reactions are grouped by the subsystem or pathway that their identifiers have in BiGG, VMH, KEGG or MetaCyc, so a group may be only a fragment of its pathway.

1. Adenosine deaminase, EC 3.5.4.4
   Adenosine + H+ + H2O → Inosine + Ammonium  (cytosol)
   Genes: WP_067818590.1 or WP_067826061.1

2. Inosine hydrolase, EC 3.2.2.8
   H2O + Inosine → Hypoxanthine + D-Ribose  (cytosol)
   Genes: WP_067822361.1

3. Hypoxanthine dehydrogenase, EC 1.17.1.4
   H2O + Hypoxanthine + Nicotinamide adenine dinucleotide → H+ + Nicotinamide adenine dinucleotide - reduced + Xanthine  (cytosol)
   Genes: WP_067814422.1 or WP_067815396.1 or (WP_067814414.1 and WP_067814417.1 and WP_067815668.1)

4. Purine-nucleoside phosphorylase (Xanthosine), EC 2.4.2.1
   Phosphate + Xanthosine ⇌ Alpha-D-Ribose 1-phosphate + Xanthine  (cytosol)
   Genes: WP_067818570.1

5. Purine-nucleoside phosphorylase (Adenosine), EC 2.4.2.1
   Adenosine + Phosphate ⇌ Adenine + Alpha-D-Ribose 1-phosphate  (cytosol)
   Genes: WP_067818570.1

6. Adenine deaminase, EC 3.5.4.2
   Adenine + H+ + H2O → Hypoxanthine + Ammonium  (cytosol)
   Genes: WP_067814404.1

7. Hypoxanthine phosphoribosyltransferase (Hypoxanthine), EC 2.4.2.8
   Hypoxanthine + 5-Phospho-alpha-D-ribose 1-diphosphate → IMP + Diphosphate  (cytosol)
   Genes: WP_067709131.1 or WP_067718685.1

8. Purine-nucleoside phosphorylase (Inosine), EC 2.4.2.15
   Inosine + Phosphate ⇌ Hypoxanthine + Alpha-D-Ribose 1-phosphate  (cytosol)
   Genes: WP_067818570.1

9. Purine-nucleoside phosphorylase (Deoxyinosine), EC 2.4.2.4
   Deoxyinosine + Phosphate ⇌ 2-Deoxy-D-ribose 1-phosphate + Hypoxanthine  (cytosol)
   Genes: WP_067818570.1

10. Purine-nucleoside phosphorylase (Deoxyadenosine), EC 2.4.2.1
   Deoxyadenosine + Phosphate ⇌ 2-Deoxy-D-ribose 1-phosphate + Adenine  (cytosol)
   Genes: WP_067818570.1

11. Purine-nucleoside phosphorylase (Deoxyguanosine), EC 2.4.2.4
   Deoxyguanosine + Phosphate ⇌ 2-Deoxy-D-ribose 1-phosphate + Guanine  (cytosol)
   Genes: WP_067818570.1

12. Thymidine phosphorylase, EC 2.4.2.4
   Phosphate + Thymidine ⇌ 2-Deoxy-D-ribose 1-phosphate + Thymine  (cytosol)
   Genes: WP_067818596.1

13. Guanine deaminase, EC 3.5.4.3
   Guanine + H+ + H2O → Ammonium + Xanthine  (cytosol)
   Genes: WP_067815562.1 or WP_067822586.1

14. Xanthine dehydrogenase, EC 1.17.1.4
   H2O + Nicotinamide adenine dinucleotide + Xanthine → H+ + Nicotinamide adenine dinucleotide - reduced + Urate  (cytosol)
   Genes: WP_067814422.1 or WP_067815396.1 or WP_084523428.1 or (WP_067814414.1 and WP_067814417.1 and WP_067815668.1)

15. Xanthine phosphoribosyltransferase, EC 2.4.2.8
   5-Phospho-alpha-D-ribose 1-diphosphate + Xanthine → Diphosphate + Xanthosine 5'-phosphate  (cytosol)
   Genes: WP_067709131.1

16. Guanine phosphoribosyltransferase, EC 2.4.2.8
   Guanine + 5-Phospho-alpha-D-ribose 1-diphosphate → GMP + Diphosphate  (cytosol)
   Genes: WP_067709131.1

17. Guanylate kinase (GMP:ATP), EC 2.7.4.8
   ATP + GMP ⇌ ADP + GDP  (cytosol)
   Genes: WP_067814085.1

18. Purine-nucleoside phosphorylase (Guanosine), EC 2.4.2.15
   Guanosine + Phosphate ⇌ Guanine + Alpha-D-Ribose 1-phosphate  (cytosol)
   Genes: WP_067818570.1

19. Pyrimidine-nucleoside phosphorylase (uracil), EC 2.4.2.3
   Phosphate + Uridine ⇌ Alpha-D-Ribose 1-phosphate + Uracil  (cytosol)

20. Uracil phosphoribosyltransferase, EC 2.4.2.9
   5-Phospho-alpha-D-ribose 1-diphosphate + Uracil → Diphosphate + UMP  (cytosol)
   Genes: WP_067814071.1 or WP_067818578.1

21. 5'-nucleotidase (UMP), EC 3.1.3.5
   H2O + UMP → Phosphate + Uridine  (cytosol)
   Genes: WP_067815295.1

22. UMP kinase, EC 2.7.4.4
   ATP + UMP ⇌ ADP + UDP  (cytosol)
   Genes: WP_067827345.1 or WP_084523657.1

23. Adenine phosphoribosyltransferase, EC 2.4.2.8
   Adenine + 5-Phospho-alpha-D-ribose 1-diphosphate → AMP + Diphosphate  (cytosol)
   Genes: WP_067813892.1

24. Adenylate kinase, EC 2.7.4.3
   AMP + ATP ⇌ 2 ADP  (cytosol)
   Genes: WP_067819165.1

25. Adentylate kinase (GTP), EC 2.7.4.4
   AMP + GTP ⇌ ADP + GDP  (cytosol)
   Genes: WP_067819165.1

26. Adenylate cyclase, EC 4.6.1.1
   ATP → CAMP + Diphosphate  (cytosol)
   Genes: WP_067709776.1 or WP_067825354.1 or WP_067825775.1 or WP_067826383.1 or WP_067830717.1

27. 3',5'-cyclic-nucleotide phosphodiesterase, EC 3.1.4.53
   CAMP + H2O → AMP + H+  (cytosol)
   Genes: WP_067816735.1 or WP_067825890.1

28. Adenosine kinase, EC 2.7.1.74
   Adenosine + ATP → ADP + AMP + H+  (cytosol)
   Genes: WP_067830456.1

29. Ap4A synthetase, EC 2.7.7
   2 ATP + H+ → P1,P4-Bis(5'-adenosyl) tetraphosphate + Diphosphate  (cytosol)
   Genes: WP_067820360.1

30. Ap4A hydrolase, EC 3.6.1.41
   P1,P4-Bis(5'-adenosyl) tetraphosphate + H2O → 2 ADP + 2 H+  (cytosol)
   Genes: WP_067813811.1 or WP_067828899.1

31. ATP amine hydrolysis (spontaneous), EC 3.5.4.18
   ATP + H+ + H2O → ITP + Ammonium  (cytosol)
   Genes: none (spontaneous)

32. Adentylate kinase (ITP)
   AMP + ITP ⇌ ADP + IDP  (cytosol)
   Genes: WP_067819165.1

33. Nucleoside-triphosphatase (ITP), EC 3.6.1.5
   H2O + ITP → H+ + IDP + Phosphate  (cytosol)
   Genes: WP_067825736.1 or WP_084522896.1

34. Nucleoside triphosphate pyrophosphorylase (itp), EC 3.6.1.8
   H2O + ITP → H+ + IMP + Diphosphate  (cytosol)
   Genes: WP_067827966.1

35. Cytosine deaminase, EC 3.5.4.1
   Cytosine + H+ + H2O → Ammonium + Uracil  (cytosol)
   Genes: WP_067826004.1 or WP_084522672.1 or WP_084524034.1

36. Cytidine deaminase, EC 3.5.4.5
   Cytidine + H+ + H2O → Ammonium + Uridine  (cytosol)
   Genes: WP_067818599.1

37. Cytidylate kinase (CMP), EC 2.7.4.25
   ATP + CMP ⇌ ADP + CDP  (cytosol)
   Genes: WP_084523657.1

38. Nucleoside-diphosphate kinase (ATP:CDP), EC 2.7.4.6
   ATP + CDP ⇌ ADP + CTP  (cytosol)
   Genes: WP_067828954.1

39. Nucleoside-triphosphatase (CTP), EC 3.6.1.5
   CTP + H2O → CDP + H+ + Phosphate  (cytosol)
   Genes: WP_067825736.1 or WP_084522896.1

40. Ribonucleoside-diphosphate reductase (CDP), EC 1.17.4.1
   CDP + Reduced thioredoxin → DCDP + H2O + Oxidized thioredoxin  (cytosol)
   Genes: WP_067826958.1 or WP_067829498.1 or (WP_067826674.1 and WP_067827700.1)

41. Cytidylate kinase (dCMP), EC 2.7.4.25
   ATP + DCMP ⇌ ADP + DCDP  (cytosol)
   Genes: WP_084523657.1

42. Nucleoside-diphosphate kinase (ATP:dCDP), EC 2.7.4.6
   ATP + DCDP ⇌ ADP + DCTP  (cytosol)
   Genes: WP_067828954.1

43. DCTP deaminase, EC 3.5.4.13
   DCTP + H+ + H2O → DUTP + Ammonium  (cytosol)
   Genes: WP_067830914.1

44. DUTP diphosphatase, EC 3.6.1.23
   DUTP + H2O → DUMP + H+ + Diphosphate  (cytosol)
   Genes: WP_067813479.1 or WP_067815181.1 or WP_067818003.1

45. 5'-nucleotidase (dUMP), EC 3.1.3.89
   DUMP + H2O → Deoxyuridine + Phosphate  (cytosol)
   Genes: WP_067815295.1

46. Deoxyuridine kinase (ATP:Deoxyuridine), EC 2.7.1.21
   ATP + Deoxyuridine → ADP + DUMP + H+  (cytosol)

47. Thymidylate synthase, EC 2.1.1.45
   DUMP + 5,10-Methylenetetrahydrofolate → 7,8-Dihydrofolate + DTMP  (cytosol)
   Genes: WP_067816338.1 or WP_067823134.1

48. DTMP kinase, EC 2.7.4.9
   ATP + DTMP ⇌ ADP + DTDP  (cytosol)
   Genes: WP_067817475.1

49. Nucleoside-diphosphate kinase (ATP:dTDP), EC 2.7.4.6
   ATP + DTDP ⇌ ADP + DTTP  (cytosol)
   Genes: WP_067828954.1

50. Nucleoside triphosphate pyrophosphorylase (dttp), EC 3.6.1.19
   DTTP + H2O → DTMP + H+ + Diphosphate  (cytosol)
   Genes: WP_067815181.1 or WP_067818003.1

51. 5'-nucleotidase (dTMP), EC 3.1.3.89
   DTMP + H2O → Phosphate + Thymidine  (cytosol)
   Genes: WP_067815295.1

52. Nucleoside-diphosphate kinase (ATP:dUDP), EC 2.7.4.6
   ATP + DUDP ⇌ ADP + DUTP  (cytosol)
   Genes: WP_067828954.1

53. Nucleoside triphosphate pyrophosphorylase (dctp), EC 3.6.1.65
   DCTP + H2O → DCMP + H+ + Diphosphate  (cytosol)
   Genes: WP_067815181.1 or WP_067818003.1 or WP_067821236.1 or WP_067826142.1 or WP_067827095.1

54. Nucleoside triphosphate pyrophosphorylase (ctp), EC 3.6.1.8
   CTP + H2O → CMP + H+ + Diphosphate  (cytosol)
   Genes: WP_067818003.1 or WP_067821236.1 or WP_067826142.1 or WP_067827095.1

55. Ribonucleoside triphosphate reductase  CTP, EC 1.17.4.2
   CTP + Reduced thioredoxin → DCTP + H2O + Oxidized thioredoxin  (cytosol)
   Genes: WP_067815859.1

56. Ribonucleoside-triphosphate reductase (CTP) (flavodoxin)
   CTP + Flavodoxin (reduced) - obsolete → DCTP + H2O + Flavodoxin (oxidized) - obsolete  (cytosol)

57. Deoxyadenosine deaminase, EC 3.5.4.4
   Deoxyadenosine + H+ + H2O → Deoxyinosine + Ammonium  (cytosol)
   Genes: WP_067826061.1

58. Diguanylate cyclase
   2 GTP → 2 Diphosphate + Cyclic diguanosine monophosphate  (cytosol)
   Genes: WP_067815788.1 or WP_067824415.1 or WP_067825890.1 or WP_067828890.1 or WP_067829366.1 or WP_084522799.1 or WP_084524106.1 or WP_084524251.1

59. GTP diphosphohydrolase, EC 3.6.1.5
   GTP + 2 H2O → GMP + 2 H+ + 2 Phosphate  (cytosol)
   Genes: WP_067813904.1

60. GTP amine hydrolysis (spontaneous)
   GTP + H+ + H2O → Ammonium + XTP  (cytosol)
   Genes: none (spontaneous)

61. Nucleoside triphosphate pyrophosphorylase (xtp), EC 3.6.1.66
   H2O + XTP → H+ + Diphosphate + Xanthosine 5'-phosphate  (cytosol)
   Genes: WP_067827966.1

62. Guanylate cyclase, EC 4.6.1.2
   GTP → 3',5'-Cyclic GMP + Diphosphate  (cytosol)
   Genes: WP_067709776.1

63. 3',5'-cyclic-nucleotide phosphodiesterase, EC 3.1.4.35
   3',5'-Cyclic GMP + H2O → GMP + H+  (cytosol)
   Genes: WP_067816735.1

64. Linear diguanylate phosphodiesterase
   H2O + 5-Phosphoguanylyl(3->5)guanosine → 2 GMP + H+  (cytosol)

65. Nucleoside-diphosphate kinase (ATP:GDP), EC 2.7.4.6
   ATP + GDP ⇌ ADP + GTP  (cytosol)
   Genes: WP_067828954.1

66. Nucleoside-diphosphate kinase (ATP:UDP), EC 2.7.4.6
   ATP + UDP ⇌ ADP + UTP  (cytosol)
   Genes: WP_067828954.1

67. Nucleoside triphosphate pyrophosphorylase (utp), EC 3.6.1.8
   H2O + UTP → H+ + Diphosphate + UMP  (cytosol)
   Genes: WP_067818003.1

68. Ribonucleoside triphosphate reductase  UTP, EC 1.17.4.2
   Reduced thioredoxin + UTP → DUTP + H2O + Oxidized thioredoxin  (cytosol)
   Genes: WP_067815859.1

69. Nicotinate-nucleotide adenylyltransferase, EC 2.7.7.18
   ATP + H+ + Nicotinate D-ribonucleotide ⇌ Deamino-NAD+ + Diphosphate  (cytosol)
   Genes: WP_084523849.1

70. Nucleoside-triphosphatase (GTP), EC 3.6.5.6
   GTP + H2O → GDP + H+ + Phosphate  (cytosol)
   Genes: WP_067825736.1 or WP_084522896.1

71. Nucleoside triphosphate pyrophosphorylase (gtp), EC 3.6.1.8
   GTP + H2O → GMP + H+ + Diphosphate  (cytosol)
   Genes: WP_067813430.1 or WP_067818003.1 or WP_067820911.1 or WP_067826142.1

72. Nucleoside triphosphate pyrophosphorylase (atp), EC 3.6.1.8
   ATP + H2O → AMP + H+ + Diphosphate  (cytosol)
   Genes: WP_067818003.1

73. Nucleoside triphosphate tripolyhydrolase
   GTP + H2O → Guanosine + Inorganic triphosphate  (cytosol)
   Genes: WP_067823505.1

74. Ribonucleoside-diphosphate reductase (ADP), EC 1.17.4.1
   ADP + Reduced thioredoxin → DADP + H2O + Oxidized thioredoxin  (cytosol)
   Genes: WP_067826958.1 or WP_067829498.1

75. Deoxyadenylate kinase, EC 2.7.4.3
   ATP + DAMP ⇌ ADP + DADP  (cytosol)
   Genes: WP_067826130.1

76. Nucleoside-diphosphate kinase (ATP:dADP), EC 2.7.4.6
   ATP + DADP ⇌ ADP + DATP  (cytosol)
   Genes: WP_067828954.1

77. Nucleoside triphosphate pyrophosphorylase (datp), EC 3.6.1.19
   DATP + H2O → DAMP + H+ + Diphosphate  (cytosol)
   Genes: WP_067814221.1 or WP_067818003.1

78. Ribonucleoside-diphosphate reductase (GDP), EC 1.17.4.1
   GDP + Reduced thioredoxin → DGDP + H2O + Oxidized thioredoxin  (cytosol)
   Genes: WP_067826958.1 or WP_067829498.1 or (WP_067826674.1 and WP_067827700.1)

79. Deoxyguanylate kinase (dGMP:ATP), EC 2.7.4.8
   ATP + DGMP ⇌ ADP + DGDP  (cytosol)
   Genes: WP_067814085.1

80. Nucleoside-diphosphate kinase (ATP:dGDP), EC 2.7.4.6
   ATP + DGDP ⇌ ADP + DGTP  (cytosol)
   Genes: WP_067828954.1

81. Nucleoside triphosphate pyrophosphorylase (dgtp), EC 3.6.1.19
   DGTP + H2O → DGMP + H+ + Diphosphate  (cytosol)
   Genes: WP_067813430.1 or WP_067818003.1 or WP_067820911.1 or WP_067826142.1

82. Nucleoside triphosphate tripolyhydrolase, EC 3.1.5.1
   DGTP + H2O → Deoxyguanosine + Inorganic triphosphate  (cytosol)
   Genes: WP_067823505.1

83. Ribonucleoside-diphosphate reductase (UDP), EC 1.17.4.1
   Reduced thioredoxin + UDP → DUDP + H2O + Oxidized thioredoxin  (cytosol)
   Genes: WP_067826958.1 or WP_067829498.1

84. Ribonucleoside triphosphate reductase  ATP, EC 1.17.4.2
   ATP + Reduced thioredoxin → DATP + H2O + Oxidized thioredoxin  (cytosol)
   Genes: WP_067815859.1

85. Ribonucleoside triphosphate reductase  GTP, EC 1.17.4.2
   GTP + Reduced thioredoxin → DGTP + H2O + Oxidized thioredoxin  (cytosol)
   Genes: WP_067815859.1